Biosynthesis of unsaturated fatty acids - Streptomyces coralus
KEGG pathway scoa01040
Organism: Streptomyces coralus (Prokaryotes > Bacteria > Actinomycetota > Streptomyces)
Projected from a reference pathway through KEGG orthologs, so not all of it need apply to this organism.
Class: Metabolism > Lipid metabolism

Reactions
  (6Z,9Z,12Z,15Z,18Z,21Z)-Tetracosahexaenoyl-CoA => (2E,6Z,9Z,12Z,15Z,18Z,21Z)-Tetracosaheptaenoyl-CoA. (6Z,9Z,12Z,15Z,18Z,21Z)-Tetracosahexaenoyl-CoA + Oxygen <=> (2E,6Z,9Z,12Z,15Z,18Z,21Z)-Tetracosaheptaenoyl-CoA + Hydrogen peroxide (R07934, EC 1.3.3.6). Catalysed by acyl-CoA oxidase: QU709_45080.
  (6Z,9Z,12Z,15Z,18Z)-Tetracosapentaenoyl-CoA => (2E,6Z,9Z,12Z,15Z,18Z)-Tetracosahexaenoyl-CoA. (6Z,9Z,12Z,15Z,18Z)-Tetracosapentaenoyl-CoA + Oxygen <=> (2E,6Z,9Z,12Z,15Z,18Z)-Tetracosahexaenoyl-CoA + Hydrogen peroxide (R07950, EC 1.3.3.6). Catalysed by acyl-CoA oxidase: QU709_45080.
  Palmitoyl-CoA => Hexadecanoic acid. Palmitoyl-CoA + H2O <=> CoA + Hexadecanoic acid (R01274, EC 3.1.2.20). Catalysed by acyl-CoA thioesterase II: tesB (QU709_27230), QU709_38210, QU709_44685.
  Octadecanoyl-[acyl-carrier protein] => Oleoyl-[acyl-carrier protein]. Octadecanoyl-[acyl-carrier protein] + 2 Reduced ferredoxin + Oxygen + 2 H+ <=> Oleoyl-[acyl-carrier protein] + 2 Oxidized ferredoxin + 2 H2O (R03370, EC 1.14.19.2). Catalysed by acyl-[acyl-carrier protein] desaturase: QU709_04925.
  Stearoyl-CoA => Oleoyl-CoA. Stearoyl-CoA + 2 Ferrocytochrome b5 + Oxygen + 2 H+ <=> Oleoyl-CoA + 2 Ferricytochrome b5 + 2 H2O (R02222, EC 1.14.19.1). Catalysed by stearoyl-CoA desaturase (Delta-9 desaturase): QU709_25210.
  Links Stearoyl-CoA and Oleoyl-CoA. Stearoyl-CoA + NADPH + H+ + Oxygen <=> Oleoyl-CoA + NADP+ + 2 H2O (R12048, EC 1.14.19.-). Catalysed by NADPH-dependent stearoyl-CoA 9-desaturase: QU709_03180; stearoyl-CoA 9-desaturase NADPH oxidoreductase: QU709_03185.
  Palmitoyl-CoA => Palmitoleoyl-CoA. Palmitoyl-CoA + 2 Ferrocytochrome b5 + Oxygen + 2 H+ <=> Palmitoleoyl-CoA + 2 Ferricytochrome b5 + 2 H2O (R12173, EC 1.14.19.1). Catalysed by stearoyl-CoA desaturase (Delta-9 desaturase): QU709_25210.
